L-tyrosine biosynthesis in Nonomuraea wenchangensis

Class: Amino-acid biosynthesis. Proteins placed by automatic annotation (unreviewed entries).

Sub-pathway: (4-hydroxyphenyl)pyruvate from prephenate (NAD(+) route)
Step 1 of 1: prephenate dehydrogenase (EC 1.3.1.12). Genes: SAMN05421811_101273 (A0A1H9Z5Q5)
  prephenate + NAD(+) = 3-(4-hydroxyphenyl)pyruvate + CO2 + NADH [RHEA:13869]
